Homologous recombination - Elizabethkingia anophelis NUHP1
KEGG pathway eao03440
Organism: Elizabethkingia anophelis NUHP1 (Prokaryotes > Bacteria > Bacteroidota > Elizabethkingia)
Genes are placed on KEGG's reference pathway by orthology. The organism may not use every step.
Class: Genetic Information Processing > Replication and repair

Homologous recombination (HR) is essential for the accurate repair of DNA double-strand breaks (DSBs), potentially lethal lesions. HR takes place in the late S-G2 phase of the cell cycle and involves the generation of a single-stranded region of DNA, followed by strand invasion, formation of a Holliday junction, DNA synthesis using the intact strand as a template, branch migration and resolution. It is investigated that RecA/Rad51 family proteins play a central role. The breast cancer susceptibility protein Brca2 and the RecQ helicase BLM (Bloom syndrome mutated) are tumor suppressors that maintain genome integrity, at least in part, through HR.

Genes
* BD94_3622: Single-stranded-DNA-specific exonuclease RecJ [K07462; EC 3.1.-.-]
* BD94_0454: Single-stranded DNA-binding protein [K03111]
* BD94_1635: Single-stranded DNA-binding protein [K03111]
* BD94_2515: Single-stranded DNA-binding protein [K03111]
* BD94_3209: Single-stranded DNA-binding protein [K03111]
* BD94_2678: DNA recombination and repair protein RecF [K03629]
* BD94_0755: DNA recombination and repair protein RecO [K03584]
* BD94_1077: Recombination protein RecR [K06187]
* BD94_0588: RecA protein [K03553]
* BD94_1400: DNA polymerase I [K02335; EC 2.7.7.7]
* BD94_3415: Holliday junction DNA helicase RuvA [K03550]
* BD94_0326: Holliday junction DNA helicase RuvB [K03551; EC 5.6.2.4]
* BD94_0232: Crossover junction endodeoxyribonuclease RuvC [K01159; EC 3.1.21.10]
* BD94_0751: ATP-dependent DNA helicase RecG [K03655; EC 5.6.2.4]
* BD94_2723: DNA polymerase III alpha subunit [K02337; EC 2.7.7.7]
* BD94_1355: DNA polymerase III beta subunit [K02338; EC 2.7.7.7]
* BD94_2020: DNA polymerase III subunits gamma and tau [K02343; EC 2.7.7.7]
* BD94_1098: DNA polymerase III delta subunit [K02340; EC 2.7.7.7]
* BD94_1946: DNA polymerase III delta prime subunit [K02341; EC 2.7.7.7]
* BD94_0111: DNA polymerase III epsilon subunit [K02342; EC 2.7.7.7]
* BD94_0433: DNA Pol III Epsilon Chain [K02342; EC 2.7.7.7]
* BD94_1969: DNA polymerase III, epsilon subunit-related 3'-5' exonuclease [K02342; EC 2.7.7.7]
* BD94_2424: Helicase PriA essential for oriC/DnaA-independent DNA replication [K04066; EC 5.6.2.4]
